# Coenzyme metabolism > iron-sulfur cluster assembly machinery > cytosolic CIA system > assembly phase > scaffold protein (NBP35)

Organism: Arabidopsis thaliana
Source: MapMan bin assignment (PLAZA 5.0)

Genes assigned to this bin (1):
- NBP35 (nucleotide binding protein 35)

Identifier: 7.11.3.1.2
Parent bin: Coenzyme metabolism > iron-sulfur cluster assembly machinery > cytosolic CIA system > assembly phase
